Ppp1r12c
Organism: Rattus norvegicus (translated from human by orthology)
Identifier: A0A0G2K4R1

Regulation collected from pathway and interaction resources:
Cdc42bpa inhibits Ppp1r12c [HPRD, HPRD-phos, PhosphoSite, SIGNOR, iPTMnet; PMID 11399775, 18077418]
Rock2 acts on Ppp1r12c [dbPTM; PMID 11399775, 17525332]
A6J4J4 acts on Ppp1r12c [SPIKE; PMID 17525332]
Prkaa2 inhibits Ppp1r12c [HPRD, PhosphoSite, SIGNOR, iPTMnet; PMID 22137581]
Prkag2 acts on Ppp1r12c [SIGNOR; PMID 22137581]
Signalling regulators without a cited paper, each acts on Ppp1r12c: Cdk2, Prkaa1 [PhosphoSite, iPTMnet]
Binding partners, no direction known: Il16 [HPRD, InnateDB, Lit-BM-17, SPIKE; PMID 12923170, 16189514]; Myl2 [HPRD, SPIKE; PMID 11399775, 16189514]; Pafah1b2 [HPRD, SPIKE; PMID 16169070]; Ppp1cb [HINT, HPRD, SPIKE; PMID 27880917, 28330616, 11399775, 16189514]; Smad3 [InnateDB, Lit-BM-17; PMID 21988832]